Organism: Microbacterium rhizomatis. Proteins placed by automatic annotation (unreviewed entries).

Member: ribonucleoside-diphosphate reductase (EC 1.17.4.1). Genes: nrdF (F6B43_17640, A0A5J5IW99), nrdE (F6B43_17635, A0A5J5IWR8)
  a 2'-deoxyribonucleoside 5'-diphosphate + [thioredoxin]-disulfide + H2O = a ribonucleoside 5'-diphosphate + [thioredoxin]-dithiol [RHEA:23252]

Pathway: DNA replication (genetic information processing) in Microbacterium rhizomatis.
